A KEGG organism pathway
Organism: Silurus meridionalis (southern catfish) (Eukaryotes > Animals > Fishes > Siluriformes)
Projected from a reference pathway through KEGG orthologs, so not all of it need apply to this organism.

Reaction sequence 1:
1) (6Z,9Z,12Z,15Z,18Z,21Z)-Tetracosahexaenoyl-CoA => (2E,6Z,9Z,12Z,15Z,18Z,21Z)-Tetracosaheptaenoyl-CoA. (6Z,9Z,12Z,15Z,18Z,21Z)-Tetracosahexaenoyl-CoA + Oxygen <=> (2E,6Z,9Z,12Z,15Z,18Z,21Z)-Tetracosaheptaenoyl-CoA + Hydrogen peroxide (R07934, EC 1.3.3.6). Catalysed by acyl-CoA oxidase: acox3 (124387919), acox1 (124398926).
2) (2E,6Z,9Z,12Z,15Z,18Z,21Z)-Tetracosaheptaenoyl-CoA => (3R,6Z,9Z,12Z,15Z,18Z,21Z)-3-Hydroxytetracosahexaenoyl-CoA. (3R,6Z,9Z,12Z,15Z,18Z,21Z)-3-Hydroxytetracosahexaenoyl-CoA <=> (2E,6Z,9Z,12Z,15Z,18Z,21Z)-Tetracosaheptaenoyl-CoA + H2O (R07935, EC 4.2.1.119). Catalysed by (3R)-3-hydroxyacyl-CoA dehydrogenase / 3a,7a,12a-trihydroxy-5b-cholest-24-enoyl-CoA hydratase / enoyl-CoA hydratase 2: hsd17b4 (124399595).
3) (3R,6Z,9Z,12Z,15Z,18Z,21Z)-3-Hydroxytetracosahexaenoyl-CoA => (6Z,9Z,12Z,15Z,18Z,21Z)-3-Oxotetracosahexaenoyl-CoA. (3R,6Z,9Z,12Z,15Z,18Z,21Z)-3-Hydroxytetracosahexaenoyl-CoA + NAD+ <=> (6Z,9Z,12Z,15Z,18Z,21Z)-3-Oxotetracosahexaenoyl-CoA + NADH + H+ (R07936, EC 1.1.1.-). Catalysed by (3R)-3-hydroxyacyl-CoA dehydrogenase / 3a,7a,12a-trihydroxy-5b-cholest-24-enoyl-CoA hydratase / enoyl-CoA hydratase 2: hsd17b4.
4) (6Z,9Z,12Z,15Z,18Z,21Z)-3-Oxotetracosahexaenoyl-CoA => (4Z,7Z,10Z,13Z,16Z,19Z)-Docosahexaenoyl-CoA. (4Z,7Z,10Z,13Z,16Z,19Z)-Docosahexaenoyl-CoA + Acetyl-CoA <=> CoA + (6Z,9Z,12Z,15Z,18Z,21Z)-3-Oxotetracosahexaenoyl-CoA (R07937, EC 2.3.1.16, 2.3.1.176). Catalysed by acetyl-CoA acyltransferase 1: acaa1 (124403788); sterol carrier protein 2: scp2a (124387211).
5) New starting compound: (6Z,9Z,12Z,15Z,18Z)-Tetracosapentaenoyl-CoA => (2E,6Z,9Z,12Z,15Z,18Z)-Tetracosahexaenoyl-CoA. (6Z,9Z,12Z,15Z,18Z)-Tetracosapentaenoyl-CoA + Oxygen <=> (2E,6Z,9Z,12Z,15Z,18Z)-Tetracosahexaenoyl-CoA + Hydrogen peroxide (R07950, EC 1.3.3.6). Catalysed by acyl-CoA oxidase: acox3, acox1.
6) (2E,6Z,9Z,12Z,15Z,18Z)-Tetracosahexaenoyl-CoA => (3R,6Z,9Z,12Z,15Z,18Z)-3-Hydroxytetracosapentaenoyl-CoA. (3R,6Z,9Z,12Z,15Z,18Z)-3-Hydroxytetracosapentaenoyl-CoA <=> (2E,6Z,9Z,12Z,15Z,18Z)-Tetracosahexaenoyl-CoA + H2O (R07951, EC 4.2.1.119). Catalysed by (3R)-3-hydroxyacyl-CoA dehydrogenase / 3a,7a,12a-trihydroxy-5b-cholest-24-enoyl-CoA hydratase / enoyl-CoA hydratase 2: hsd17b4.
7) (3R,6Z,9Z,12Z,15Z,18Z)-3-Hydroxytetracosapentaenoyl-CoA => (6Z,9Z,12Z,15Z,18Z)-3-Oxotetracosapentaenoyl-CoA. (3R,6Z,9Z,12Z,15Z,18Z)-3-Hydroxytetracosapentaenoyl-CoA + NAD+ <=> (6Z,9Z,12Z,15Z,18Z)-3-Oxotetracosapentaenoyl-CoA + NADH + H+ (R07952, EC 1.1.1.-). Catalysed by (3R)-3-hydroxyacyl-CoA dehydrogenase / 3a,7a,12a-trihydroxy-5b-cholest-24-enoyl-CoA hydratase / enoyl-CoA hydratase 2: hsd17b4.
8) (6Z,9Z,12Z,15Z,18Z)-3-Oxotetracosapentaenoyl-CoA => (4Z,7Z,10Z,13Z,16Z)-Docosapentaenoyl-CoA. (4Z,7Z,10Z,13Z,16Z)-Docosapentaenoyl-CoA + Acetyl-CoA <=> CoA + (6Z,9Z,12Z,15Z,18Z)-3-Oxotetracosapentaenoyl-CoA (R07953, EC 2.3.1.16, 2.3.1.176). Catalysed by acetyl-CoA acyltransferase 1: acaa1; sterol carrier protein 2: scp2a.

Further reactions:
(4Z,7Z,10Z,13Z,16Z,19Z)-Docosahexaenoyl-CoA => (4Z,7Z,10Z,13Z,16Z,19Z)-Docosahexaenoic acid. (4Z,7Z,10Z,13Z,16Z,19Z)-Docosahexaenoyl-CoA + H2O <=> CoA + (4Z,7Z,10Z,13Z,16Z,19Z)-Docosahexaenoic acid (R08180, EC 3.1.2.2). Catalysed by acyl-coenzyme A thioesterase 1/2/4: acot20 (124377008), acot19 (124391878), 124392265.
Palmitoyl-CoA => Hexadecanoic acid. Palmitoyl-CoA + H2O <=> CoA + Hexadecanoic acid (R01274, EC 3.1.2.2). Catalysed by acyl-coenzyme A thioesterase 1/2/4: acot20, acot19, 124392265; acyl-coenzyme A thioesterase 7: acot7 (124400036).
Palmitoyl-CoA => 3-Oxostearoyl-CoA + CO2 + CoA. Malonyl-CoA + Palmitoyl-CoA <=> 3-Oxostearoyl-CoA + CoA + CO2 (R07758, EC 2.3.1.199). Catalysed by elongation of very long chain fatty acids protein 6: elovl6 (124386291), zgc:92749 (124389095).
3-Oxostearoyl-CoA + NADPH + H+ => NADP+ + 3-Hydroxyoctadecanoyl-CoA. 3-Oxostearoyl-CoA + NADPH + H+ <=> 3-Hydroxyoctadecanoyl-CoA + NADP+ (R07759, EC 1.1.1.330). Catalysed by 17beta-estradiol 17-dehydrogenase / very-long-chain 3-oxoacyl-CoA reductase: hsd20b2 (124379010), hsd17b12b (124379869), hsd17b12a (124392550).
3-Hydroxyoctadecanoyl-CoA => (2E)-Octadecenoyl-CoA. 3-Hydroxyoctadecanoyl-CoA <=> (2E)-Octadecenoyl-CoA + H2O (R07760, EC 4.2.1.134). Catalysed by very-long-chain (3R)-3-hydroxyacyl-CoA dehydratase: hacd2 (124380173), hacd1 (124387430), hacd4 (124388137), 124391044, hacd3 (124395560).
NADPH + H+ + (2E)-Octadecenoyl-CoA => Stearoyl-CoA. (2E)-Octadecenoyl-CoA + NADPH + H+ <=> Stearoyl-CoA + NADP+ (R07761, EC 1.3.1.93). Catalysed by very-long-chain enoyl-CoA reductase: tecra (124376328), tecrb (124378407), tecrl2a (124384339), tecrl2b (124402984).
Stearoyl-CoA => Oleoyl-CoA. Stearoyl-CoA + 2 Ferrocytochrome b5 + Oxygen + 2 H+ <=> Oleoyl-CoA + 2 Ferricytochrome b5 + 2 H2O (R02222, EC 1.14.19.1). Catalysed by stearoyl-CoA desaturase (Delta-9 desaturase): 124388735, 124393061, scdb (124402681).
Oleoyl-CoA => (9Z)-Octadecenoic acid. Oleoyl-CoA + H2O <=> CoA + (9Z)-Octadecenoic acid (R08176, EC 3.1.2.2). Catalysed by acyl-coenzyme A thioesterase 1/2/4: acot20, acot19, 124392265; acyl-coenzyme A thioesterase 7: acot7.
Linoleoyl-CoA => gamma-Linolenoyl-CoA. Linoleoyl-CoA + 2 Ferrocytochrome b5 + Oxygen + 2 H+ <=> gamma-Linolenoyl-CoA + 2 Ferricytochrome b5 + 2 H2O (R03814, EC 1.14.19.3). Catalysed by acyl-CoA 6-desaturase (Delta-6 desaturase): 124392159, fads2 (124392817).
gamma-Linolenoyl-CoA => (6Z,9Z,12Z)-Octadecatrienoic acid. gamma-Linolenoyl-CoA + H2O <=> CoA + (6Z,9Z,12Z)-Octadecatrienoic acid (R08181, EC 3.1.2.2). Catalysed by acyl-coenzyme A thioesterase 1/2/4: acot20, acot19, 124392265; acyl-coenzyme A thioesterase 7: acot7.
Linoleoyl-CoA => Linoleate. Linoleoyl-CoA + H2O <=> CoA + Linoleate (R08177, EC 3.1.2.2). Catalysed by acyl-coenzyme A thioesterase 1/2/4: acot20, acot19, 124392265; acyl-coenzyme A thioesterase 7: acot7.
(9Z,12Z,15Z)-Octadecatrienoyl-CoA => (6Z,9Z,12Z,15Z)-Octadecatetraenoyl-CoA. (9Z,12Z,15Z)-Octadecatrienoyl-CoA + 2 Ferrocytochrome b5 + Oxygen + 2 H+ <=> (6Z,9Z,12Z,15Z)-Octadecatetraenoyl-CoA + 2 Ferricytochrome b5 + 2 H2O (R07933, EC 1.14.19.3). Catalysed by acyl-CoA 6-desaturase (Delta-6 desaturase): 124392159, fads2.
(9Z,12Z,15Z)-Octadecatrienoyl-CoA => (9Z,12Z,15Z)-Octadecatrienoic acid. (9Z,12Z,15Z)-Octadecatrienoyl-CoA + H2O <=> CoA + (9Z,12Z,15Z)-Octadecatrienoic acid (R08178, EC 3.1.2.2). Catalysed by acyl-coenzyme A thioesterase 1/2/4: acot20, acot19, 124392265; acyl-coenzyme A thioesterase 7: acot7.
Oleoyl-CoA => (6Z,9Z)-Octadecadienoyl-CoA. Oleoyl-CoA + 2 Ferrocytochrome b5 + Oxygen + 2 H+ <=> (6Z,9Z)-Octadecadienoyl-CoA + 2 Ferricytochrome b5 + 2 H2O (R12167, EC 1.14.19.3). Catalysed by acyl-CoA 6-desaturase (Delta-6 desaturase): 124392159, fads2.
Stearoyl-CoA => Octadecanoic acid. Stearoyl-CoA + H2O <=> CoA + Octadecanoic acid (R08174, EC 3.1.2.2). Catalysed by acyl-coenzyme A thioesterase 1/2/4: acot20, acot19, 124392265; acyl-coenzyme A thioesterase 7: acot7.
Eicosanoyl-CoA => Icosanoic acid. Eicosanoyl-CoA + H2O <=> CoA + Icosanoic acid (R08175, EC 3.1.2.2). Catalysed by acyl-coenzyme A thioesterase 1/2/4: acot20, acot19, 124392265.
(9Z,12Z,15Z,18Z,21Z)-Tetracosapentaenoyl-CoA => (6Z,9Z,12Z,15Z,18Z,21Z)-Tetracosahexaenoyl-CoA. (9Z,12Z,15Z,18Z,21Z)-Tetracosapentaenoyl-CoA + 2 Ferrocytochrome b5 + Oxygen + 2 H+ <=> (6Z,9Z,12Z,15Z,18Z,21Z)-Tetracosahexaenoyl-CoA + 2 Ferricytochrome b5 + 2 H2O (R11110, EC 1.14.19.3). Catalysed by acyl-CoA 6-desaturase (Delta-6 desaturase): 124392159, fads2.
(9Z,12Z,15Z,18Z)-Tetracosatetraenoyl-CoA => (6Z,9Z,12Z,15Z,18Z)-Tetracosapentaenoyl-CoA. (9Z,12Z,15Z,18Z)-Tetracosatetraenoyl-CoA + 2 Ferrocytochrome b5 + Oxygen + 2 H+ <=> (6Z,9Z,12Z,15Z,18Z)-Tetracosapentaenoyl-CoA + 2 Ferricytochrome b5 + 2 H2O (R11111, EC 1.14.19.3). Catalysed by acyl-CoA 6-desaturase (Delta-6 desaturase): 124392159, fads2.
Icosenoyl-CoA => (8Z,11Z)-Icosadienoyl-CoA. Icosenoyl-CoA + 2 Ferrocytochrome b5 + Oxygen + 2 H+ <=> (8Z,11Z)-Icosadienoyl-CoA + 2 Ferricytochrome b5 + 2 H2O (R12168, EC 1.14.19.3). Catalysed by acyl-CoA 6-desaturase (Delta-6 desaturase): 124392159, fads2.
(11Z,14Z,17Z)-Icosatrienoyl-CoA => (8Z,11Z,14Z,17Z)-Icosatetraenoyl-CoA. (11Z,14Z,17Z)-Icosatrienoyl-CoA + 2 Ferrocytochrome b5 + Oxygen + 2 H+ <=> (8Z,11Z,14Z,17Z)-Icosatetraenoyl-CoA + 2 Ferricytochrome b5 + 2 H2O (R12170, EC 1.14.19.3). Catalysed by acyl-CoA 6-desaturase (Delta-6 desaturase): 124392159, fads2.
(5Z,8Z,11Z,14Z,17Z)-Icosapentaenoyl-CoA => (5Z,8Z,11Z,14Z,17Z)-Icosapentaenoic acid. (5Z,8Z,11Z,14Z,17Z)-Icosapentaenoyl-CoA + H2O <=> CoA + (5Z,8Z,11Z,14Z,17Z)-Icosapentaenoic acid (R08179, EC 3.1.2.2). Catalysed by acyl-coenzyme A thioesterase 1/2/4: acot20, acot19, 124392265.
(11Z,14Z)-Icosadienoyl-CoA => 8,11,14-Eicosatrienoyl-CoA. (11Z,14Z)-Icosadienoyl-CoA + 2 Ferrocytochrome b5 + Oxygen + 2 H+ <=> 8,11,14-Eicosatrienoyl-CoA + 2 Ferricytochrome b5 + 2 H2O (R12171, EC 1.14.19.3). Catalysed by acyl-CoA 6-desaturase (Delta-6 desaturase): 124392159, fads2.
8,11,14-Eicosatrienoyl-CoA => Dihomo-gamma-linolenate. 8,11,14-Eicosatrienoyl-CoA + H2O <=> CoA + Dihomo-gamma-linolenate (R08182, EC 3.1.2.2). Catalysed by acyl-coenzyme A thioesterase 1/2/4: acot20, acot19, 124392265.
Arachidonyl-CoA => Arachidonate. Arachidonyl-CoA + H2O <=> CoA + Arachidonate (R08183, EC 3.1.2.2). Catalysed by acyl-coenzyme A thioesterase 1/2/4: acot20, acot19, 124392265.
Palmitoyl-CoA => Sapienoyl-CoA. Palmitoyl-CoA + 2 Ferrocytochrome b5 + Oxygen + 2 H+ <=> Sapienoyl-CoA + 2 Ferricytochrome b5 + 2 H2O (R12172, EC 1.14.19.3). Catalysed by acyl-CoA 6-desaturase (Delta-6 desaturase): 124392159, fads2.
Palmitoyl-CoA => Palmitoleoyl-CoA. Palmitoyl-CoA + 2 Ferrocytochrome b5 + Oxygen + 2 H+ <=> Palmitoleoyl-CoA + 2 Ferricytochrome b5 + 2 H2O (R12173, EC 1.14.19.1). Catalysed by stearoyl-CoA desaturase (Delta-9 desaturase): 124388735, 124393061, scdb.

Other genes on the map:
elovl2 (124375535): elongation of very long chain fatty acids protein 2 [K10205; EC 2.3.1.199]
elovl5 (124399870): elongation of very long chain fatty acids protein 5 isoform X1 [K10244; EC 2.3.1.199]
elovl1b (124390904): elongation of very long chain fatty acids protein 1b isoform X1 [K10247; EC 2.3.1.199]
elovl1a (124403233): elongation of very long chain fatty acids protein 1a [K10247; EC 2.3.1.199]
elovl4a (124384255): elongation of very long chain fatty acids protein 4a [K10249; EC 2.3.1.199]
elovl4b (124398987): elongation of very long chain fatty acids protein 4b [K10249; EC 2.3.1.199]
elovl8b (124400514): ELOVL fatty acid elongase 8b [K10249; EC 2.3.1.199]
elovl7b (124393982): elongation of very long chain fatty acids protein 7 [K10250; EC 2.3.1.199]
elovl7a (124400418): elongation of very long chain fatty acids protein 7a isoform X1 [K10250; EC 2.3.1.199]

Name of this pathway: Biosynthesis of unsaturated fatty acids - Silurus meridionalis (southern catfish)
KEGG pathway smeo01040
Class: Metabolism > Lipid metabolism

Modules complete in this genome:
Fatty acid elongation in endoplasmic reticulum (M00415)
beta-Oxidation, peroxisome, VLCFA (M00861)
